Nitrogen metabolism in unclassified Clostridiales 4 (metagenomic species pangenome msp_0673)
Subsystem of Gut microbiome atlas model msp_0673, a genome-scale metabolic model of unclassified Clostridiales 4 (metagenomic species pangenome msp_0673). It holds 3 reactions.
The model file names no subsystems; reactions are grouped by the subsystem or pathway that their identifiers have in BiGG, VMH, KEGG or MetaCyc, so a group may be only a fragment of its pathway.

1. ATP:carbamate phosphotransferase, EC 2.7.2.2
   ADP + Carbamoylphosphate -> ATP + H+ + Carbamate  (cytosol)

2. ammonium-hydroxide:NADP+ oxidoreductase, EC 1.7.1.4
   H2O + 3 NAD + NH4OH -> 3 NADH + 3 H+ + Nitrite  (cytosol)

3. Ferrocytochrome-c:oxygen oxidoreductase, EC 1.7.2.1
   2 H+ + Nitrite + Cytochrome c2+ -> H2O + Cytochrome c3+ + NO  (cytosol)